Protein lipoylation via endogenous pathway in Pseudomonas graminis

Class: Protein modification. Proteins placed by automatic annotation (unreviewed entries).

Sub-pathway: protein N(6)-(lipoyl)lysine from octanoyl-[acyl-carrier-protein]
Step 1 of 2: lipoyl(octanoyl) transferase (EC 2.3.1.181). Genes: lipB (FX982_00933, A0A6M8MDT4)
  octanoyl-[ACP] + L-lysyl-[protein] = N(6)-octanoyl-L-lysyl-[protein] + holo-[ACP] + H(+) [RHEA:17665]
Step 2 of 2: lipoyl synthase (EC 2.8.1.8). Genes: lipA (FX982_00932, A0A4V3FSG4)
  [[Fe-S] cluster scaffold protein carrying a second [4Fe-4S](2+) cluster] + N(6)-octanoyl-L-lysyl-[protein] + 2 oxidized [2Fe-2S]-[ferredoxin] + 2 S-adenosyl-L-methionine + 4 H(+) = [[Fe-S] cluster scaffold protein] + N(6)-[(R)-dihydrolipoyl]-L-lysyl-[protein] + 4 Fe(3+) + 2 hydrogen sulfide + 2 5'-deoxyadenosine + 2 L-methionine + 2 reduced [2Fe-2S]-[ferredoxin] [RHEA:16585]
